Base excision repair - Actinomadura sp. WMMB 499
KEGG pathway actw03410
Organism: Actinomadura sp. WMMB 499 (Prokaryotes > Bacteria > Actinomycetota > Actinomadura)
The steps and any description are KEGG's general ones. This genome's genes are matched to them by orthology.
Class: Genetic Information Processing > Replication and repair

Base excision repair (BER) is the predominant DNA damage repair pathway for the processing of small base lesions, derived from oxidation and alkylation damages. BER is normally defined as DNA repair initiated by lesion-specific DNA glycosylases and completed by either of the two sub-pathways: short-patch BER where only one nucleotide is replaced and long-patch BER where 2-13 nucleotides are replaced. Each sub-pathway of BER relies on the formation of protein complexes that assemble at the site of the DNA lesion and facilitate repair in a coordinated fashion. This process of complex formation appears to provide an increase in specificity and efficiency to the BER pathway, thereby facilitating the maintenance of genome integrity by preventing the accumulation of highly toxic repair intermediates.

## Genes
F7P10_20725: deoxyribonuclease IV [K01151; EC 3.1.21.2]
F7P10_36510: deoxyribonuclease IV [K01151; EC 3.1.21.2]
F7P10_31305: DNA-3-methyladenine glycosylase I [K01246; EC 3.2.2.20]
ligA (F7P10_33100): NAD-dependent DNA ligase LigA [K01972; EC 6.5.1.2]
ligA (F7P10_40885): NAD-dependent DNA ligase LigA [K01972; EC 6.5.1.2]
polA (F7P10_37410): DNA polymerase I [K02335; EC 2.7.7.7]
F7P10_24105: A/G-specific adenine glycosylase [K03575; EC 3.2.2.31]
F7P10_27870: uracil-DNA glycosylase [K03648; EC 3.2.2.27]
F7P10_34980: uracil-DNA glycosylase [K03648; EC 3.2.2.27]
F7P10_05745: G/U mismatch-specific DNA glycosylase [K03649; EC 3.2.2.28]
F7P10_40400: DNA-3-methyladenine glycosylase [K03652; EC 3.2.2.21]
F7P10_35100: Fpg/Nei family DNA glycosylase [K05522; EC 3.2.2.-, 4.2.99.18]
F7P10_41640: Fpg/Nei family DNA glycosylase [K05522; EC 3.2.2.-, 4.2.99.18]
F7P10_19880: Fpg/Nei family DNA glycosylase [K10563; EC 3.2.2.23, 4.2.99.18]
F7P10_32610: Fpg/Nei family DNA glycosylase [K10563; EC 3.2.2.23, 4.2.99.18]
mutM (F7P10_33780): bifunctional DNA-formamidopyrimidine glycosylase/DNA-(apurinic or apyrimidinic site) lyase [K10563; EC 3.2.2.23, 4.2.99.18]
nth (F7P10_21370): endonuclease III [K10773; EC 3.2.2.-, 4.2.99.18]
F7P10_20905: DNA-3-methyladenine glycosylase 2 family protein [K13529; EC 3.2.2.21]
F7P10_30055: uracil-DNA glycosylase [K21929; EC 3.2.2.27]
